A KEGG organism pathway
Organism: Vreelandella venusta MA-ZP17-13 (Prokaryotes > Bacteria > other Gammaproteobacteria > Vreelandella)
Genes are placed on KEGG's reference pathway by orthology. The organism may not use every step.

Genes:
  EI420_02290: DHH family phosphoesterase [K07462; EC 3.1.-.-]
  ssb (EI420_00685): single-stranded DNA-binding protein [K03111]
  recF (EI420_00015): DNA replication/repair protein RecF [K03629]
  recO (EI420_11590): DNA repair protein RecO [K03584]
  recR (EI420_06645): recombination protein RecR [K06187]
  recA (EI420_03505): recombinase RecA [K03553]
  polA (EI420_16885): DNA polymerase I [K02335; EC 2.7.7.7]
  ruvA (EI420_09780): Holliday junction branch migration protein RuvA [K03550]
  ruvB (EI420_09775): Holliday junction branch migration DNA helicase RuvB [K03551; EC 5.6.2.4]
  ruvC (EI420_09785): crossover junction endodeoxyribonuclease RuvC [K01159; EC 3.1.21.10]
  EI420_10960: AAA family ATPase [K03655; EC 5.6.2.4]
  recG (EI420_20015): ATP-dependent DNA helicase RecG [K03655; EC 5.6.2.4]
  recB (EI420_12980): exodeoxyribonuclease V subunit beta [K03582; EC 3.1.11.5]
  recB (EI420_14440): exodeoxyribonuclease V subunit beta [K03582; EC 3.1.11.5]
  recC (EI420_12975): exodeoxyribonuclease V subunit gamma [K03583; EC 3.1.11.5]
  recC (EI420_14420): exodeoxyribonuclease V subunit gamma [K03583; EC 3.1.11.5]
  recD (EI420_12985): exodeoxyribonuclease V subunit alpha [K03581; EC 3.1.11.5]
  recD (EI420_14445): exodeoxyribonuclease V subunit alpha [K03581; EC 3.1.11.5]
  EI420_02605: DNA polymerase III subunit alpha [K02337; EC 2.7.7.7]
  EI420_00010: DNA polymerase III subunit beta [K02338; EC 2.7.7.7]
  EI420_06635: DNA polymerase III subunit gamma/tau [K02343; EC 2.7.7.7]
  EI420_08155: DNA polymerase III subunit delta [K02340; EC 2.7.7.7]
  EI420_11760: DNA polymerase III subunit delta' [K02341; EC 2.7.7.7]
  EI420_09120: DNA polymerase III subunit epsilon [K02342; EC 2.7.7.7]
  EI420_09160: DNA polymerase III subunit epsilon [K02342; EC 2.7.7.7]
  EI420_10220: DNA polymerase III subunit epsilon [K02342; EC 2.7.7.7]
  EI420_15470: 3'-5' exonuclease [K02342; EC 2.7.7.7]
  EI420_16285: DNA polymerase III subunit epsilon [K02342; EC 2.7.7.7]
  EI420_02740: DNA polymerase III subunit chi [K02339; EC 2.7.7.7]
  EI420_16605: primosomal protein N' [K04066; EC 5.6.2.4]

Name of this pathway: Homologous recombination - Vreelandella venusta MA-ZP17-13
KEGG pathway hvn03440
Class: Genetic Information Processing > Replication and repair

Homologous recombination (HR) is essential for the accurate repair of DNA double-strand breaks (DSBs), potentially lethal lesions. HR takes place in the late S-G2 phase of the cell cycle and involves the generation of a single-stranded region of DNA, followed by strand invasion, formation of a Holliday junction, DNA synthesis using the intact strand as a template, branch migration and resolution. It is investigated that RecA/Rad51 family proteins play a central role. The breast cancer susceptibility protein Brca2 and the RecQ helicase BLM (Bloom syndrome mutated) are tumor suppressors that maintain genome integrity, at least in part, through HR.
